Glycolysis in Arthrobacter pityocampae

Class: Carbohydrate degradation. Proteins placed by automatic annotation (unreviewed entries).

Sub-pathway: D-glyceraldehyde 3-phosphate and glycerone phosphate from D-glucose
Step 2 of 4: glucose-6-phosphate isomerase (EC 5.3.1.9). Genes: pgi (C4K88_04950, A0A2S5IZP2)
  alpha-D-glucose 6-phosphate = beta-D-fructose 6-phosphate [RHEA:11816]
Step 3 of 4: 6-phosphofructokinase (EC 2.7.1.11). Genes: pfkA (C4K88_09430, A0A2S5IWP9)
  beta-D-fructose 6-phosphate + ATP = beta-D-fructose 1,6-bisphosphate + ADP + H(+) [RHEA:16109]
Step 4 of 4: fructose-bisphosphate aldolase (EC 4.1.2.13). Genes: C4K88_14870 (A0A2S5IUJ1)
  beta-D-fructose 1,6-bisphosphate = D-glyceraldehyde 3-phosphate + dihydroxyacetone phosphate [RHEA:14729]

Sub-pathway: D-glyceraldehyde 3-phosphate from glycerone phosphate
Step 1 of 1: triose-phosphate isomerase (EC 5.3.1.1). Genes: C4K88_15330 (A0A2S5IUU8), tpiA (C4K88_04980, A0A2S5IZQ5)
  D-glyceraldehyde 3-phosphate = dihydroxyacetone phosphate [RHEA:18585]

Sub-pathway: pyruvate from D-glyceraldehyde 3-phosphate
Step 2 of 5: phosphoglycerate kinase (EC 2.7.2.3). Genes: pgk (C4K88_04985, A0A2S5IZL5)
  (2R)-3-phosphoglycerate + ATP = (2R)-3-phospho-glyceroyl phosphate + ADP [RHEA:14801]
Step 3 of 5: phosphoglycerate mutase (2,3-diphosphoglycerate-dependent) (EC 5.4.2.11); phosphoglycerate mutase (2,3-diphosphoglycerate-independent) (EC 5.4.2.12). Genes: gpmA (C4K88_14075, A0A2S5IU87)
  (2R)-2-phosphoglycerate = (2R)-3-phosphoglycerate [RHEA:15901]
Step 4 of 5: phosphopyruvate hydratase (EC 4.2.1.11). Genes: eno (C4K88_08260, A0A2S5IYP4)
  (2R)-2-phosphoglycerate = phosphoenolpyruvate + H2O [RHEA:10164]
Step 5 of 5: pyruvate kinase (EC 2.7.1.40). Genes: pyk (C4K88_05170, A0A2S5IZT4)
  pyruvate + ATP = phosphoenolpyruvate + ADP + H(+) [RHEA:18157]
